Organism: Mus musculus

Inferred computationally, by protein orthology, from the curated human pathway; names of forms and residue numbers follow that pathway's proteins.

Steps, following the curated links (steps without a link are placed after those that make their inputs):

Step 1. CMP + ATP => CDP + ADP
Reaction: ATP + (d)CMP, UMP → ADP + (d)CDP, UDP
Location: cytosol
Catalysed by: CMPK1, AK1, nucleoside monophosphate kinase activity (EC 2.7.4.4)
Where:
  (d)CMP, UMP = any of dCMP, CMP, UMP
  dCMP = 2'-deoxycytosine 5'-monophosphate(2-)
  CMP = cytidine 5'-monophosphate(2-)
  UMP = uridine 5'-monophosphate(2-)
  (d)CDP, UDP = any of dCDP, CDP, UDP
  CMPK1, AK1 = any of CMPK1, AK1
References, PMID: 40615, 11912132
Follows, from another pathway: UMPS dimer decarboxylates OMP to UMP; uridine + ATP => UMP + ADP + H(+); cytidine + ATP => CMP + ADP + H(+)
Leads to: step 10

Step 2. CDP + ADP => CMP + ATP
Reaction: ADP + (d)CDP, UDP → ATP + (d)CMP, UMP
Location: cytosol
Catalysed by: CMPK1, AK1, nucleoside monophosphate kinase activity (EC 2.7.4.4)
References, PMID: 40615, 11912132
Leads to: step 3

Step 3. dCMP + H2O => dUMP + NH4+
Reaction: H+ + H2O + dCMP → NH4+ + dUMP
Location: cytosol
Catalysed by: DCTD hexamer, dCMP deaminase activity (EC 3.5.4.12)
Where:
  DCTD hexamer = complex of 6 DCTD
References, PMID: 7685356, 8448179
Follows, from another pathway: cytidine + ATP => CMP + ADP + H(+)
Leads to: step 6, step 5

Step 4. dUTP + H2O => dUMP + pyrophosphate
Reaction: dUTP + H2O → dUMP + PPi + H+
Location: nucleoplasm
Catalysed by: DUT trimer, dUTP diphosphatase activity (EC 3.6.1.23)
Where:
  DUT trimer = complex of 3 DUT-2
References, PMID: 8805593, 8631816
Leads to: step 5

Step 5. conversion of dUMP to dTMP
Reaction: dUMP + 5,10-methylenetetrahydrofolate(2-) → TMP + DHF
Location: cytosol
Catalysed by: TS dimer, thymidylate synthase activity (EC 2.1.1.45)
Where:
  5,10-methylenetetrahydrofolate(2-) = (6R)-5,10-methylenetetrahydrofolate(2-)
  TMP = dTMP(2-)
  DHF = dihydrofolate(2-)
  TS dimer = complex of 2 Mg2+, 2 TYMS
References, PMID: 2656695, 11278511
Leads to: step 6

Step 6. dUMP + ATP => dUDP + ADP
Reaction: ATP + dUMP, TMP → ADP + dUDP, TDP
Location: cytosol
Catalysed by: DTYMK dimer, nucleoside monophosphate kinase activity (EC 2.7.4.4)
Where:
  dUMP, TMP = any of dUMP, TMP
  dUDP, TDP = any of dUDP, TDP
  TDP = dTDP(3-)
  DTYMK dimer = complex of 2 DTYMK
References, PMID: 18469
Follows, from another pathway: thymidine + ATP => dTMP + ADP + H(+)
Leads to: step 10

Step 7. dUDP + ADP => dUMP + ATP
Reaction: ADP + dUDP, TDP → ATP + dUMP, TMP
Location: cytosol
Catalysed by: DTYMK dimer, nucleoside monophosphate kinase activity (EC 2.7.4.4)
References, PMID: 18469

Step 8. GDP + ADP => GMP + ATP
Reaction: ADP + (d)GDP → (d)GMP + ATP
Location: cytosol
Catalysed by: GUK1, GMP kinase activity (EC 2.7.4.8)
Where:
  (d)GDP = any of GDP, dGDP
  (d)GMP = any of GMP, dGMP
  GMP = guanosine 5'-monophosphate(2-)
  dGMP = 2'-deoxyguanosine 5'-monophosphate(2-)
References, PMID: 8663313, 6248551, 177353, 211390

Step 9. GMP + ATP => GDP + ADP
Reaction: (d)GMP + ATP → ADP + (d)GDP
Location: cytosol
Catalysed by: GUK1, GMP kinase activity (EC 2.7.4.8)
References, PMID: 8663313, 6248551, 177353, 211390
Follows, from another pathway: XMP + L-Glutamine + ATP + H2O => GMP + L-Glutamate + AMP + pyrophosphate; 2'-deoxyadenosine + ATP => dAMP + ADP + H(+)
Leads to: step 10

Step 10. GDP + ATP => GTP + ADP
Reaction: ATP + (d)NDP → (deoxy)nucleotide triphosphates + ADP
Location: cytosol
Catalysed by: NME1,2 hexamers, nucleoside diphosphate kinase activity (EC 2.7.4.6)
Where:
  (d)NDP = any of GDP, CDP, UDP, dADP, dGDP, dCDP, TDP, dUDP
  (deoxy)nucleotide triphosphates = any of GTP, CTP, UTP, dATP, dGTP, dCTP, TTP, dUTP
  TTP = dTTP(4-)
  NME1,2 hexamers = any of nucleoside diphosphate kinase 1A:5B heterohexamer, nucleoside diphosphate kinase 2A:4B heterohexamer, NME1:NME2 hexamer, nucleoside diphosphate kinase 4A:2B heterohexamer, nucleoside diphosphate kinase 5A:1B heterohexamer, nucleoside diphosphate kinase A hexamer, nucleoside diphosphate kinase B hexamer
  nucleoside diphosphate kinase 1A:5B heterohexamer = complex of 5 NME2(1-152), NME1
  nucleoside diphosphate kinase 2A:4B heterohexamer = complex of 4 NME2(1-152), 2 NME1
  NME1:NME2 hexamer = complex of 3 NME2(1-152), 3 NME1
  nucleoside diphosphate kinase 4A:2B heterohexamer = complex of 2 NME2(1-152), 4 NME1
  nucleoside diphosphate kinase 5A:1B heterohexamer = complex of NME2(1-152), 5 NME1
  nucleoside diphosphate kinase A hexamer = complex of 6 NME1
  nucleoside diphosphate kinase B hexamer = complex of 6 NME2(1-152)
References, PMID: 13211603, 9488696, 11277919, 12972261, 1851158

Step 11. AMP + ATP => 2 ADP
Reaction: (d)NMPs + ATP → ADP + (d)NDPs
Location: cytosol
Catalysed by: AK5,7,8,9, nucleoside kinase activity
Where:
  (d)NMPs = any of AMP, dAMP, CMP, dCMP
  dAMP = 2'-deoxyadenosine 5'-monophosphate(2-)
  (d)NDPs = any of ADP, dADP, CDP, dCDP
  AK5,7,8,9 = any of AK5 dimer, AK7, AK8, AK9
  AK5 dimer = complex of 2 AK5
References, PMID: 23416111, 10215863, 21080915

Step 12. AMP + ATP => 2 ADP
Reaction: (d)NMPs + ATP → ADP + (d)NDPs
Location: nucleoplasm
Catalysed by: AK6, nucleoside monophosphate kinase activity (EC 2.7.4.4)
References, PMID: 15630091

Step 13. 2 ADP => AMP + ATP
Reaction: ADP + (d)NDPs → (d)NMPs + ATP
Location: cytosol
Catalysed by: AK5,7,8,9, nucleoside kinase activity
References, PMID: 10215863

Step 14. AMP + ATP => 2 ADP
Reaction: ATP + (d)NMPs → ADP + (d)NDPs
Location: mitochondrial matrix
Catalysed by: AK4, nucleoside monophosphate kinase activity (EC 2.7.4.4)
References, PMID: 19766732

Step 15. UTP + L-glutamine + ATP + H2O => CTP + L-glutamate + ADP + phosphate + 2 H(+)
Reaction: H2O + L-Gln + ATP + UTP → 2 H+ + ADP + CTP + L-Glu + Pi
Location: cytosol
Catalysed by: CTPS tetramer, CTP synthase activity (EC 6.3.4.2)
Where:
  L-Gln = L-glutamine zwitterion
  L-Glu = L-glutamate(1-)
  CTPS tetramer = complex of 4 CTPS1
References, PMID: 16179339, 16820675
Leads to: step 16

Step 16. GTP + ADP => GDP + ATP
Reaction: (deoxy)nucleotide triphosphates + ADP → ATP + (d)NDP
Location: cytosol
Catalysed by: NME1,2 hexamers, nucleoside diphosphate kinase activity (EC 2.7.4.6)
References, PMID: 13211603, 9488696, 11277919, 12972261, 1851158

Step 17. (protein)-disulfide + 2 glutathione => (protein)-dithiol + glutathione disulfide
Reaction: 2xHC-GLRX + 2 GSH → GLRX + GSSG
Location: cytosol
Catalysed by: 2xHC-GLRX, glutathione disulfide oxidoreductase activity
Where:
  2xHC-GLRX: with L-cystine (cross-link) at 23
  GSH = glutathionate(1-)
  GSSG = glutathione disulfide(2-)
References, PMID: 7851394
Leads to: step 19, step 18, step 20

Step 18. NDP + reduced glutaredoxin => dNDP + oxidized glutaredoxin + H2O
Reaction: NDP(3-) + GLRX → dNDP(3-) + H2O + 2xHC-GLRX
Location: cytosol
Catalysed by: RNR (M1M2B), ribonucleoside-diphosphate reductase activity, glutaredoxin disulfide as acceptor
Positive regulators: ATP
Inhibited by: dATP
Where:
  NDP(3-) = nucleoside 5'-diphosphate(3-)
  dNDP(3-) = 2'-deoxyribonucleoside 5'-diphosphate(3-)
  RNR (M1M2B) = complex of RRM1 dimer, RRM2B dimer
  RRM1 dimer = complex of 2 RRM1
  RRM2B dimer = complex of 2 Fe3+, 4 RRM2B
References, PMID: 18997010, 11517226, 14729598, 16373698, 19176520, 2668278, 10884394, 11796141, 22847445, 10716435, 9677297

Step 19. NDP + reduced glutaredoxin => dNDP + oxidized glutaredoxin + H2O
Reaction: NDP(3-) + GLRX → dNDP(3-) + H2O + 2xHC-GLRX
Location: cytosol
Catalysed by: RNR (M1M2), ribonucleoside-diphosphate reductase activity, glutaredoxin disulfide as acceptor
Positive regulators: ATP
Inhibited by: dATP
Where:
  RNR (M1M2) = complex of RRM1 dimer, RRM2 dimer
  RRM2 dimer = complex of 2 RRM2, 2 Fe3+
References, PMID: 18997010, 16373698, 19176520, 2668278, 10884394, 11796141, 16756507, 9677297

Step 20. glutathione disulfide + NADPH + H(+) => 2 glutathione + NADP(+)
Reaction: NADPH + H+ + GSSG → 2 GSH + NADP+
Location: cytosol
Catalysed by: GSR-2:FAD dimer, glutathione-disulfide reductase (NADPH) activity (EC 1.8.1.7)
Where:
  GSR-2:FAD dimer = complex of 2 FAD(3-), 2 GSR-2
References, PMID: 14086726, 947404
Follows, from another pathway: G6PD multimers dehydrogenate G6P; PGD decarboxylates 6-phospho-D-gluconate; GSTO dimers reduce DeHA to AscH-
Leads on, in another pathway, to: 2 glutathione, reduced + H2O2 => glutathione, oxidized + 2 H2O

Step 21. GTP + ADP => GDP + ATP
Reaction: ADP + (deoxy)nucleotide diphosphates → ATP + (d)NDP
Location: mitochondrial matrix
Catalysed by: NME4 hexamer [mitochondrial inner membrane], nucleoside diphosphate kinase activity (EC 2.7.4.6)
Where:
  (deoxy)nucleotide diphosphates = any of GTP, CTP, UTP, dATP, dGTP, dCTP, TTP, dUTP
  NME4 hexamer = complex of 6 NME4
References, PMID: 9488696, 18635542, 10799505

Step 22. GDP + ATP => GTP + ADP
Reaction: ATP + (d)NDP → ADP + (deoxy)nucleotide diphosphates
Location: mitochondrial matrix
Catalysed by: NME6, nucleoside diphosphate kinase activity (EC 2.7.4.6)
References, PMID: 10618642, 10453732

Step 23. GDP + ATP => GTP + ADP
Reaction: ATP + (d)NDP → ADP + (deoxy)nucleotide diphosphates
Location: mitochondrial matrix
Catalysed by: NME4 hexamer [mitochondrial inner membrane], nucleoside diphosphate kinase activity (EC 2.7.4.6)
References, PMID: 9488696, 18635542, 10799505

Step 24. Regeneration of active (reduced) Thioredoxin
Reaction: NADPH + H+ + 2xHC-TXN (Txn1) → TXN (Txn1) + NADP+
Location: cytosol
Catalysed by: TNXRD1:FAD dimer, thioredoxin-disulfide reductase (NADPH) activity (EC 1.8.1.9)
Where:
  2xHC-TXN (Txn1): with L-cystine (cross-link) at 32
  TNXRD1:FAD dimer = complex of 2 FAD(3-), 2 TXNRD1
References, PMID: 16750198
Leads to: step 26, step 25
Leads on, in another pathway, to: PRDX5 reduces peroxynitrite to nitrite using TXN; PRDX1 overoxidizes; PRDX1,2,5 catalyze TXN reduced + H2O2 => TXN oxidized + 2H2O

Step 25. NDP + reduced thioredoxin => dNDP + oxidized thioredoxin + H2O
Reaction: NDP(3-) + TXN (Txn1) → dNDP(3-) + 2xHC-TXN (Txn1) + H2O
Location: cytosol
Catalysed by: RNR (M1M2B), ribonucleoside-diphosphate reductase activity, thioredoxin disulfide as acceptor (EC 1.17.4.1)
Positive regulators: ATP
Inhibited by: dATP
References, PMID: 18997010, 11517226, 14729598, 16373698, 19176520, 2668278, 10884394, 11796141, 22847445, 10716435, 9677297

Step 26. NDP + reduced thioredoxin => dNDP + oxidized thioredoxin + H2O
Reaction: NDP(3-) + TXN (Txn1) → dNDP(3-) + 2xHC-TXN (Txn1) + H2O
Location: cytosol
Catalysed by: RNR (M1M2), ribonucleoside-diphosphate reductase activity, thioredoxin disulfide as acceptor (EC 1.17.4.1)
Positive regulators: ATP
Inhibited by: dATP
References, PMID: 18997010, 16373698, 19176520, 2668278, 10884394, 11796141, 16756507, 9677297

Step 27. 2 ADP => AMP + ATP
Reaction: (d)ADP + ADP → ATP + (d)AMP
Location: cytosol
Catalysed by: Adenylate Kinase, AMP kinase activity (EC 2.7.4.3)
Where:
  (d)ADP = any of ADP, dADP
  (d)AMP = any of AMP, dAMP
  Adenylate Kinase = any of AK1, CMPK1
References, PMID: 2542324, 211388

Step 28. AMP + ATP => 2 ADP
Reaction: ATP + (d)AMP → (d)ADP + ADP
Location: cytosol
Catalysed by: Adenylate Kinase, AMP kinase activity (EC 2.7.4.3)
References, PMID: 2542324, 211388
Follows, from another pathway: Adenylosuccinate => AMP + Fumarate; adenosine + ATP => AMP + ADP + H(+)
Leads on, in another pathway, to: ADP-ATP translocase maintains a high ADP:ATP ratio in the matrix

Step 29. AMP + ATP => 2 ADP
Reaction: AMP + ATP → 2 ADP
Location: cytosol
Catalysed by: AK2 [mitochondrial intermembrane space], AMP kinase activity (EC 2.7.4.3)
References, PMID: 6182143, 5484814

Step 30. UTP + L-glutamine + ATP + H2O => CTP + L-glutamate + ADP + phosphate + 2 H(+)
Reaction: L-Gln + H2O + UTP + ATP → 2 H+ + ADP + CTP + L-Glu + Pi
Location: cytosol
Catalysed by: CTPS2 tetramer, CTP synthase activity (EC 6.3.4.2)
Where:
  CTPS2 tetramer = complex of 4 CTPS2
References, PMID: 16179339, 10899599

Step 31. NME1:NME3 heterohexamer phosphorylates NDPs to NTPs
Reaction: NDP(3-) + ATP → NTP(4-) + ADP
Location: cytosol
Catalysed by: NME1:NME3 heterohexamer, nucleoside diphosphate kinase activity (EC 2.7.4.6)
Where:
  NTP(4-) = nucleoside 5'-triphoshate(4-)
  NME1:NME3 heterohexamer = complex of 3 NME3, 3 NME1
References, PMID: 11277919

Step 32. NUDT13 hydrolyses AP6A to AP4 and ADP
Reaction: AP6A + H2O → 2 H+ + ADP + AP4
Location: mitochondrial matrix
Catalysed by: NUDT13, pyrophosphatase activity (EC 3.6.1)
Where:
  AP6A = P(1),P(6)-bis(5'-adenosyl)hexaphosphate(6-)
  AP4 = adenosine 5'-tetraphosphate(5-)
References, PMID: 17824959

Step 33. 2 ADP => AMP + ATP
Reaction: 2 ADP → AMP + ATP
Location: cytosol
Catalysed by: AK2 [mitochondrial intermembrane space], AMP kinase activity (EC 2.7.4.3)
References, PMID: 6182143, 5484814

Members (29): Ak1, Ak2, Ak4, Ak5, Ak6, Ak7, Ak8, Ak9, Cmpk1, Ctps1, Ctps2, Dctd, Dtymk, Dut, Glrx, Gsr, Guk1, Nme1, Nme2, Nme3, Nme4, Nme6, Nudt13, Rrm1, Rrm2, Rrm2b, Txn1, Txnrd1, Tyms

Pathway: Interconversion of nucleotide di- and triphosphates
Reactome R-MMU-499943; GO: nucleobase-containing small molecule interconversion (GO:0015949)

Part of: Nucleotide metabolism

References, PMID: 5940, 11008000, 177353